Bile acid biosynthesis in Sarcophilus harrisii (part 2 of 2)
Subsystem of 9305 (GEMsforTrophicLevels), a genome-scale metabolic model of Sarcophilus harrisii. It holds 231 reactions and 87 genes.

- 3alpha,7alpha-dihydroxy-5beta-cholest-24-enoyl-CoA + H2O → (24R,25R)3alpha,7alpha,24-trihydroxy-5beta-cholestanoyl-CoA in the peroxisome. 3Alpha, 7Alpha, 12Alpha-Trihydroxy-5Beta-Cholest-24-Enoyl Coenzyme A Hydratase (EC 4.2.1.107), encoded by HSD17B4 and ENSSHAG00000006345 and EHHADH. PMID 8902629.
- (24R,25R)3alpha,7alpha,24-trihydroxy-5beta-cholestanoyl-CoA + NAD+ → 3alpha,7alpha-dihydroxy-24-oxo-5beta-cholestanoyl coa + H+ + NADH in the peroxisome. HMR_1708 (EC 4.2.1.107), encoded by HSD17B4 and ENSSHAG00000006345 and EHHADH. PMID 8902629.
- 3alpha,7alpha-dihydroxy-24-oxo-5beta-cholestanoyl coa + CoA → chenodeoxycholoyl-CoA + propanoyl-CoA in the peroxisome. HMR_1710 (EC 2.3.1.176, 2.3.1.154), encoded by MYO5B or ENSSHAG00000006345 or SCP2. PMID 1703300, 10706581.
- chenodeoxycholoyl-CoA + H2O → chenodiol + CoA + H+ in the peroxisome. HMR_1716 (EC 3.1.2.2), encoded by LOC100913369 or ACOT7 or LOC100924464 or LOC116419022. PMID 11673457, 11454857, 10944470, 10817395.
- chenodeoxycholoyl-CoA + taurine → CoA + taurochenodeoxycholate in the peroxisome. HMR_1720 (EC 2.3.1.65), encoded by LOC100924464. PMID 12810727, 6884990.
- chenodeoxycholoyl-CoA + glycine → CoA + glycochenodeoxycholate in the peroxisome. Bile Acid Coenzyme A: Amino Acid N-Acyltransferase (EC 2.3.1.65), encoded by LOC100924464.
- (24R,25R)3alpha,7alpha,24-trihydroxy-5beta-cholestanoyl-CoA + 2 H+ + 2 NADPH + O2 → 3alpha,7alpha-dihydroxy-5beta-cholest-24-enoyl-CoA + 3 H2O + 2 NADP+ in the peroxisome. Hydroxysteroid (17-Beta) Dehydrogenase 4, encoded by HSD17B4.
- 3alpha,7alpha-dihydroxy-5beta-cholest-24-enoyl-CoA + FADH2 + 0.5 O2 → (24R,25R)3alpha,7alpha,24-trihydroxy-5beta-cholestanoyl-CoA + FAD in the peroxisome. Acyl-Coenzyme A Oxidase 2, Branched Chain (EC 1.3.3.6), encoded by ACOX2. PMID 11181649.
- 7 3alpha,7alpha-dihydroxy-5beta-cholest-24-enoyl-CoA + 3 CO2 + 8 CoA + 2 H2O → 8 propanoyl-CoA + 7 Chenodeoxyglycocholoyl Coenzyme A in the peroxisome. Peroxisomal Thiolase 2 (EC 2.7.7.4), encoded by SCP2. PMID 1703300.
- glycine + Chenodeoxyglycocholoyl Coenzyme A → CoA + glycochenodeoxycholate in the peroxisome. Bile Acid Coenzyme A: Amino Acid N-Acyltransferase (EC 2.3.1.65), encoded by LOC100924464.
- 25(R)DHCA-CoA + 0.5 O2 → 3alpha,7alpha-dihydroxy-5beta-cholest-24-enoyl-CoA + H2O in the peroxisome. Alpha-Methylacyl Coenzyme A Racemase (Reductase) (EC 5.1.99.4), encoded by AMACR.
- 25(R)DHCA-CoA + CoA + O2 → chenodeoxycholoyl-CoA + H2O + propanoyl-CoA in the peroxisome. Propionyl Coenzyme A C2-Trimethyltridecanoyltransferase (EC 2.3.1.154), encoded by SCP2. PMID 10706581.
- AMP + chenodeoxycholoyl-CoA + PPi ⇌ ATP + chenodiol + CoA in the endoplasmic reticulum. HMR_1727 (EC 6.2.1.7), encoded by SLC27A5 or SLC27A2. PMID 10749848, 10884298, 15026425, 438652, 6173037.
- cholesterol + H+ + NADPH + O2 → 24-hydroxycholesterol + H2O + NADP+ in the cytosol. Cholesterol 24-Hydroxylase (EC 1.14.13.98), encoded by LOC100926883. PMID 14640697, 10377398.
- 24-hydroxycholesterol + H+ + NADPH + O2 → cholest-5-ene-3beta,7alpha,24(S)-triol + H2O + NADP+ in the cytosol. 24-Hydroxycholesterol 7Alpha-Hydroxylase (EC 1.14.13.99), encoded by PLA2G7. PMID 10748047.
- cholest-5-ene-3beta,7alpha,24(S)-triol + NAD+ → 4-cholesten-7alpha,24(S)-diol-3-one + H+ + NADH in the cytosol. Cholest-5-Ene-3Beta, 7Alpha-Diol 3Beta-Dehydrogenase (EC 1.1.1.181), encoded by HSD3B7. PMID 12679481, 11067870.
- 4-cholesten-7alpha,24(S)-diol-3-one + H+ + NADPH + O2 → 4-cholesten-7alpha,12alpha,24(S)-triol-3-one + H2O + NADP+ in the cytosol. 7Alpha-Hydroxycholest-4-En-3-One 12Alpha-Hydroxylase (EC 1.14.13.95), encoded by ENSSHAG00000001445 or LOC105749568 or LOC100926550 or LOC100919664 or LOC100918099. PMID 10051404.
- 4-cholesten-7alpha,12alpha,24(S)-triol-3-one + H+ + NADPH → 5beta-cholestan-7alpha,12alpha,24(S)-triol-3-one + NADP+ in the cytosol. Delta4-3-Oxosteroid 5Beta-Reductase (EC 1.3.1.3), encoded by AKR1D1. PMID 7508385.
- 4-cholesten-7alpha,24(S)-diol-3-one + H+ + NADPH → 5beta-cholestan-7alpha,24(S)-diol-3-one + NADP+ in the cytosol. Delta4-3-Oxosteroid 5Beta-Reductase (EC 1.3.1.3), encoded by AKR1D1. PMID 7508385.
- 5beta-cholestan-3alpha,7alpha,12alpha,24(S)-tetrol + H+ + NADPH + O2 → 5beta-cholestan-3alpha,7alpha,12alpha,24(S),27-pentol + H2O + NADP+ in the mitochondria. Cholestanetriol 26-Monooxygenase (EC 1.14.13.15), encoded by LOC100918281. PMID 1708392, 2019602, 9660774.
- 5beta-cholestan-3alpha,7alpha,12alpha,24(S),27-pentol + H+ + NADPH + O2 → 3alpha,7alpha,12alpha,24(S)-tetrahydroxy-5beta-cholestan-27-al + 2 H2O + NADP+ in the mitochondria. Cholestanetriol 26-Monooxygenase (EC 1.14.13.15), encoded by LOC100918281. PMID 1708392, 9660774.
- 3alpha,7alpha,12alpha,24(S)-tetrahydroxy-5beta-cholestan-27-al + NADPH + O2 → H2O + NADP+ + tetraHCA in the mitochondria. Cholestanetriol 26-Monooxygenase (EC 1.14.13.15), encoded by LOC100918281. PMID 1708392, 9660774.
- 5beta-cholestan-3alpha,7alpha,24(S)-triol + H+ + NADPH + O2 → 5beta-cholestan-3alpha,7alpha,24(S),27-tetrol + H2O + NADP+ in the mitochondria. Cholestanetriol 26-Monooxygenase (EC 1.14.13.15), encoded by LOC100918281. PMID 1708392, 2019602, 9660774.
- 5beta-cholestan-3alpha,7alpha,24(S),27-tetrol + H+ + NADPH + O2 → 3alpha,7alpha,24(S)-trihydroxy-5beta-cholestan-27-al + 2 H2O + NADP+ in the mitochondria. Cholestanetriol 26-Monooxygenase (EC 1.14.13.15), encoded by LOC100918281. PMID 1708392, 9660774.
- 3alpha,7alpha,24(S)-trihydroxy-5beta-cholestan-27-al + NADPH + O2 → 3,7,24THCA + H2O + NADP+ in the mitochondria. Cholestanetriol 26-Monooxygenase (EC 1.14.13.15), encoded by LOC100918281. PMID 1708392, 9660774.
- ATP + CoA + tetraHCA → 25(R)TetraHCA-CoA + AMP + PPi in the cytosol. Cholate Coenzyme A Ligase (EC 6.2.1.7), encoded by SLC27A5 or SLC27A2. PMID 10479480, 10749848, 11980911.
- 3,7,24THCA + ATP + CoA → 3,7,24THCA-CoA + AMP + PPi in the cytosol. Cholate Coenzyme A Ligase (EC 6.2.1.7), encoded by SLC27A5 or SLC27A2. PMID 10479480, 10749848, 11980911.
- 25(R)TetraHCA-CoA → (24R,25R)3alpha,7alpha,12alpha,24-tetrahydroxy-5beta-cholestanoyl-CoA in the peroxisome. Alpha-Methylacyl Coenzyme A Racemase (EC 5.1.99.4), encoded by AMACR. PMID 7649182, 11060344, 10655068.
- 3,7,24THCA-CoA → (24R,25R)3alpha,7alpha,24-trihydroxy-5beta-cholestanoyl-CoA in the peroxisome. Alpha-Methylacyl Coenzyme A Racemase (EC 5.1.99.4), encoded by AMACR. PMID 7649182, 11060344, 10655068.
- cholesterol + H+ + NADPH + O2 → 27-hydroxycholesterol + H2O + NADP+ in the mitochondria. Cholestanetriol 26-Monooxygenase (EC 1.14.13.15), encoded by LOC100918281. PMID 1708392.
- 27-hydroxycholesterol + H+ + NADPH + O2 → cholest-5-ene-3beta,7alpha,27-triol + H2O + NADP+ in the cytosol. 25/26-Hydroxycholesterol 7Alpha-Hydroxylase (EC 1.14.13.100), encoded by LOC100920521. PMID 10588945.
- cholest-5-ene-3beta,7alpha,27-triol + NAD+ → 4-cholesten-7alpha,27-diol-3-one + H+ + NADH in the cytosol. Cholest-5-Ene-3Beta, 7Alpha-Diol 3Beta-Dehydrogenase (EC 1.1.1.181), encoded by HSD3B7. PMID 12679481, 11067870.
- 4-cholesten-7alpha,27-diol-3-one + H+ + NADPH + O2 → 4-cholesten-7alpha,12alpha,27-triol-3-one + H2O + NADP+ in the cytosol. 7Alpha-Hydroxycholest-4-En-3-One 12Alpha-Hydroxylase (EC 1.14.13.95), encoded by ENSSHAG00000001445 or LOC105749568 or LOC100926550 or LOC100919664 or LOC100918099. PMID 10051404.
- 4-cholesten-7alpha,12alpha,27-triol-3-one + H+ + NADPH → 5beta-cholestan-7alpha,12alpha,27-triol-3-one + NADP+ in the cytosol. Delta4-3-Oxosteroid 5Beta-Reductase (EC 1.3.1.3), encoded by AKR1D1. PMID 7508385.
- 4-cholesten-7alpha,27-diol-3-one + H+ + NADPH → 5beta-cholestan-7alpha,27-diol-3-one + NADP+ in the cytosol. Delta4-3-Oxosteroid 5Beta-Reductase (EC 1.3.1.3), encoded by AKR1D1. PMID 7508385.
- cholest-5-ene-3beta,7alpha,27-triol + H+ + 2 NADPH + 2 O2 → 3 H2O + 2 NADP+ + 3beta,7alpha-dihydroxy-5-cholestenoate in the cytosol. RE2632 (EC 2.1.1.13), no gene assigned. PMID 9660774.
- NADP+ + 3beta,7alpha-dihydroxy-5-cholestenoate ⇌ H+ + NADPH + 7alpha-hydroxy-3-oxo-4-cholestenoic acid in the cytosol. RE1829, no gene assigned. PMID 9660774.
- cholesterol + H+ + NADPH + O2 → 25-hydroxycholesterol + H2O + NADP+ in the endoplasmic reticulum. HMR_1776 (EC 1.14.99.38), encoded by CH25H. PMID 9852097.
- 25-hydroxycholesterol + H+ + NADPH + O2 → cholest-5-ene-3beta,7alpha,25-triol + H2O + NADP+ in the endoplasmic reticulum. HMR_1777 (EC 1.14.13.100), encoded by LOC100920521. PMID 10588945.
- 7alpha,25-dihydroxy-4-cholesten-3-one + H+ + NADH ⇌ cholest-5-ene-3beta,7alpha,25-triol + NAD+ in the endoplasmic reticulum. HMR_1778, encoded by HSD3B7.
- cholesterol + H+ + NADPH + O2 → 20-hydroxycholesterol + H2O + NADP+ in the endoplasmic reticulum. Cholesterol 25-Hydroxylase (EC 1.14.99.38), encoded by CH25H. PMID 9852097.
- cholesterol + H+ + NADPH + O2 → 26-hydroxycholesterol + H2O + NADP+ in the mitochondria. HMR_1784 (EC 1.14.99.38), encoded by CH25H. PMID 9852097.
- 26-hydroxycholesterol + NADP+ ⇌ 3beta-hydroxy-5-cholestenal + H+ + NADPH in the mitochondria. HMR_1790 (EC 1.14.13.15), encoded by LOC100918281. PMID 9660774.
- 3beta-hydroxy-5-cholestenal + H2O + NADP+ ⇌ 3beta-hydroxy-5-cholestene-27-oate + 2 H+ + NADPH in the mitochondria. HMR_1792 (EC 1.14.13.15), encoded by LOC100918281. PMID 9660774.
- 3beta-hydroxy-5-cholestene-27-oate + H+ + NADPH + O2 → 3beta,7alpha-dihydroxy-5-cholestenoate + H2O + NADP+ in the mitochondria. HMR_1794 (EC 1.14.13.15), encoded by LOC100918281. PMID 9660774.
- 3beta,7alpha-dihydroxy-5-cholestenoate + NADP+ → 7alpha-hydroxy-3-oxo-4-cholestenoic acid + H+ + NADPH in the mitochondria. HMR_1796 (EC 1.14.13.15), encoded by LOC100918281. PMID 9660774.
- 26-hydroxycholesterol + H+ + NADPH + O2 → cholest-5-ene-3beta,7alpha,27-triol + H2O + NADP+ in the mitochondria. HMR_1798 (EC 1.14.13.-), encoded by LOC100918281. PMID 11181760, 11067870, 11454857.
- cholest-5-ene-3beta,7alpha,27-triol + H+ + 2 NADPH + 2 O2 → 3beta,7alpha-dihydroxy-5-cholestenoate + 3 H2O + 2 NADP+ in the mitochondria. HMR_1800 (EC 1.14.13.15), encoded by LOC100918281. PMID 9660774.
- 26-hydroxycholesterol + NAD+ ⇌ H+ + NADH + 7alpha-hydroxycholest-4-en-3-one in the mitochondria. RE2814 (EC 3.5.1.14), no gene assigned.
- 5beta-cholestane-3alpha,7alpha-diol + 2 NADP+ ⇌ 2 H+ + 2 NADPH + 7alpha-hydroxycholest-4-en-3-one in the mitochondria. 3Alpha-Hydroxysteroid 3-Dehydrogenase (Si-Specific) (EC 1.1.1.50), no gene assigned. PMID 11454857.
- cholesterol + H+ + NADPH + O2 → 26-hydroxycholesterol + H2O + NADP+ in the endoplasmic reticulum. Cholesterol 25-Hydroxylase (EC 1.14.99.38), encoded by CH25H. PMID 9852097.
- 26-hydroxycholesterol + NAD+ → 7alpha-hydroxycholest-4-en-3-one + H+ + NADH in the endoplasmic reticulum. HMR_1787, no gene assigned.
- 26-hydroxycholesterol + H+ + NADPH + O2 → H2O + NADP+ + cholest-5-ene-3beta,7alpha,27-triol in the endoplasmic reticulum. Oxysterol 7Alpha-Hydroxylase (EC 1.14.13.17), encoded by LOC100920521.
- cholesterol + H+ + NADPH + O2 → 26-hydroxycholesterol + H2O + NADP+ in the cytosol. Cholesterol 25-Hydroxylase (EC 1.14.99.38), encoded by CH25H. PMID 9852097.
- 26-hydroxycholesterol + H+ + NADPH + O2 → cholest-5-ene-3beta,7alpha,27-triol + H2O + NADP+ in the cytosol. HMR_1797 (EC 1.14.13.-), encoded by LOC100918281. PMID 11181760, 11067870, 11454857.
- 26-hydroxycholesterol + NADP+ ⇌ H+ + NADPH + 3beta-hydroxy-5-cholestenal in the cytosol. RE1827 (EC 5.3.3.1), no gene assigned. PMID 9660774.
- H2O + NADP+ + 3beta-hydroxy-5-cholestenal ⇌ 2 H+ + NADPH + 3beta-hydroxy-5-cholestene-27-oate in the cytosol. RE1830 (EC 1.14.13.67), no gene assigned. PMID 9660774.
- H+ + NADPH + O2 + 3beta-hydroxy-5-cholestene-27-oate → H2O + NADP+ + 3beta,7alpha-dihydroxy-5-cholestenoate in the cytosol. RE1828, no gene assigned. PMID 9660774.
- 5beta-cholestan-3alpha,7alpha,12alpha-triol + H+ + NADPH + O2 → 5beta-cholestane-3alpha,7alpha,12alpha,25-tetrol + H2O + NADP+ in the endoplasmic reticulum. HMR_1810 (EC 1.14.13.67), encoded by LOC100918011. PMID 11454857, 9931427, 10706592.
- 5beta-cholestane-3alpha,7alpha,12alpha,25-tetrol + H+ + NADPH + O2 → 5beta-cholestane-3alpha,7alpha,12alpha,24s,25-pentol + H2O + NADP+ in the endoplasmic reticulum. HMR_1811 (EC 1.14.13.15), encoded by LOC100918281. PMID 11454857.
- 3alpha,7alpha,12alpha,25-tetrahydroxy-5beta-cholestane-24-one + H+ + NADPH ⇌ 5beta-cholestane-3alpha,7alpha,12alpha,24s,25-pentol + NADP+ in the endoplasmic reticulum. HMR_1813 (EC 1.1.1.-), encoded by BDH2 or RDH13 or SDR42E2 or LOC100921013 or RDH14 or LOC100927996 or CTBP1 or LOC100923904 or SDR42E1 or RDH10 or LOC100913554 or ENSSHAG00000016150 or MDH1B or SDR9C7 or SLC39A7 or HSD3B7 or ENSSHAG00000027240 or HTATIP2 or ENSSHAG00000028713 or HSD17B11 or HSD11B2 or CBR4. PMID 9931427, 10706592.
- 5beta-cholestane-3alpha,7alpha,12alpha,25-tetrol + H+ + NADPH + O2 → 5beta-cholestane-3alpha,7alpha,12alpha,23,25-pentol + H2O + NADP+ in the endoplasmic reticulum. HMR_1815 (EC 1.14.13.67), encoded by LOC100918011. PMID 10706592, 11454857, 9931427.
- 5beta-cholestane-3alpha,7alpha,12alpha,25-tetrol + H+ + NADPH + O2 → 5beta-cholestane-3alpha,7alpha,12alpha,24r,25-pentol + H2O + NADP+ in the endoplasmic reticulum. HMR_1817 (EC 1.14.13.67), encoded by LOC100918011. PMID 11454857, 9931427, 10706592.
- 5beta-cholestane-3alpha,7alpha,12alpha,25-tetrol + H+ + NADPH + O2 → 5beta-cholestane-3alpha,7alpha,12alpha,25,27-pentol + H2O + NADP+ in the endoplasmic reticulum. HMR_1819 (EC 1.14.13.67), encoded by LOC100918011. PMID 11454857, 9931427, 10706592.
- cholate + H2O + NADP+ → 3alpha,12alpha-dihydroxy-5beta-cholanate + H+ + NADPH + O2 in the endoplasmic reticulum. HMR_1831 (EC 1.14.13.17), encoded by LOC100926104. PMID 12393855, 11344576.
- 3alpha,12alpha-dihydroxy-5beta-cholanate + ATP + CoA ⇌ AMP + deoxycholoyl-CoA + PPi in the endoplasmic reticulum. HMR_1833 (EC 6.2.1.7), encoded by SLC27A5 or SLC27A2. PMID 6639941.
- CoA + H+ + taurodeoxycholate ⇌ deoxycholoyl-CoA + taurine in the peroxisome. HMR_1837 (EC 2.3.1.65), encoded by LOC100924464. PMID 11980911, 10884298.
- AMP + H+ + PPi + taurolithocholate ⇌ ATP + lithocholate + taurine in the peroxisome. HMR_1842 (EC 6.2.1.-, 2.3.1.65), encoded by LOC100924464. PMID 11980911.
- AMP + glycolithocholate + H+ + PPi ⇌ ATP + glycine + lithocholate in the peroxisome. HMR_1845 (EC 6.2.1.-, 2.3.1.65), encoded by LOC100924464. PMID 11980911.
- H+ + lithocholate + NADPH + O2 → 3alpha,12alpha-dihydroxy-5beta-cholanate + H2O + NADP+ in the endoplasmic reticulum. HMR_1840 (EC 1.14.13.95), encoded by ENSSHAG00000001445 or LOC105749568 or LOC100926550 or LOC100919664 or LOC100918099. PMID 11980911.
- glycolithocholate + PAPS → H+ + PAP + sulfoglycolithocholate in the cytosol. HMR_1846 (EC 2.8.2.14), encoded by ENSSHAG00000021385 or ENSSHAG00000022418 or LOC116422749 or ENSSHAG00000027508 or LOC100920297.
- cysteine + O2 → 3-sulfinoalanine + 2 H+ in the cytosol. HMR_3908 (EC 1.13.11.20), encoded by CDO1. PMID 7524679.
- 3-sulfinoalanine + 2 H+ → CO2 + hypotaurine in the cytosol. HMR_3910 (EC 4.1.1.15, 4.1.1.29), encoded by CSAD or GAD1 or GAD2. PMID 1516767, 6128735, 6956856.
- 2 3-sulfinoalanine + 2 H+ + O2 → 2 L-cysteate in the cytosol. HMR_8063, no gene assigned.
- H+ + L-cysteate → CO2 + taurine in the cytosol. HMR_8065 (EC 4.1.1.15, 4.1.1.29), encoded by CSAD or GAD1 or GAD2.
- cysteamine + O2 → H+ + hypotaurine in the cytosol. HMR_4679 (EC 1.13.11.19), encoded by ADO. PMID 17153586, 17581819, 3657558.
- 2 3-sulfinoalanine + 2 H+ + O2 → 2 L-cysteate in the mitochondria. HMR_8064, no gene assigned.
- cholesterol + H+ + NADPH + O2 → H2O + NADP+ + 24-hydroxycholesterol in the endoplasmic reticulum. Cytochrome P450, Family 46, Subfamily A, Polypeptide 1 (EC 1.14.13.98), encoded by LOC100926883.
- H+ + NADPH + O2 + 24-hydroxycholesterol → H2O + NADP+ + cholest-5-ene-3beta,7alpha,24(S)-triol in the endoplasmic reticulum. Oxysterol 7-Alpha-Hydroxylase (EC 1.14.13.15), encoded by PLA2G7.
- NAD+ + 7alpha-hydroxycholesterol ⇌ 7alpha-hydroxycholest-4-en-3-one + H+ + NADH in the cytosol. Steroid Delta-Isomerase (EC 5.3.3.1), no gene assigned. PMID 10599696, 11067870, 11454857, 1401999.
- 7alpha-hydroxycholest-4-en-3-one + H+ + NADPH → 7alpha-hydroxy-5beta-cholestan-3-one + NADP+ in the cytosol. HMR_1673 (EC 1.3.1.3, 1.3.99.6), encoded by AKR1D1. PMID 7508385.
- 5beta-cholestan-3alpha,7alpha,12alpha-triol + H+ + NADPH + O2 → H2O + NADP+ + 5beta-cholestane-3alpha,7alpha,12alpha,25-tetrol in the cytosol. Quinine 3-Monooxygenase (EC 1.14.13.67), no gene assigned. PMID 10706592, 11454857, 9931427.
- H+ + NADPH + O2 + 5beta-cholestane-3alpha,7alpha,12alpha,25-tetrol → H2O + NADP+ + 5beta-cholestane-3alpha,7alpha,12alpha,23,25-pentol in the cytosol. Quinine 3-Monooxygenase (EC 1.14.13.67), no gene assigned. PMID 10706592, 11454857, 9931427.
- H+ + NADPH + O2 + 5beta-cholestane-3alpha,7alpha,12alpha,25-tetrol → H2O + NADP+ + 5beta-cholestane-3alpha,7alpha,12alpha,24r,25-pentol in the cytosol. Quinine 3-Monooxygenase (EC 1.14.13.67), no gene assigned. PMID 10706592, 11454857, 9931427.
- H+ + NADPH + O2 + 5beta-cholestane-3alpha,7alpha,12alpha,25-tetrol → H2O + NADP+ + 5beta-cholestane-3alpha,7alpha,12alpha,25,27-pentol in the cytosol. Quinine 3-Monooxygenase (EC 1.14.13.67), no gene assigned. PMID 10706592, 11454857, 9931427.
- 5beta-cholestane-3alpha,7alpha-diol + H+ + NADPH + O2 → H2O + NADP+ + 5beta-cholestane-3alpha,7alpha,27-triol in the cytosol. RE1826 (EC 1.1.1.1), no gene assigned. PMID 11454857.
- NAD+ + 5beta-cholestane-3alpha,7alpha,27-triol ⇌ 3alpha,7alpha-dihydroxy-5beta-cholestan-26-al + H+ + NADH in the cytosol. RE1804 (EC 1.5.3.11), no gene assigned. PMID 9660774.
- 3alpha,7alpha-dihydroxy-5beta-cholestan-26-al + H2O + NAD+ ⇌ 3alpha,7alpha-dihydroxy-5beta-cholestanate + 2 H+ + NADH in the cytosol. HMR_1692 (EC 1.2.1.3), encoded by ALDH2 or ALDH3A2 or ALDH7A1 or ALDH1B1 or ALDH9A1. PMID 11182138, 8155713, 9538213.
- 3alpha,7alpha-dihydroxy-5beta-cholestanate + ATP + CoA → 25(R)DHCA-CoA + AMP + PPi in the cytosol. HMR_1697 (EC 6.2.1.28, 6.2.1.7), encoded by SLC27A5 or SLC27A2. PMID 10479480, 10749848, 11980911.
- 25(R)DHCA-CoA + CoA + O2 → chenodeoxycholoyl-CoA + H2O + propanoyl-CoA in the cytosol. Propionyl Coenzyme A C2-Trimethyltridecanoyltransferase (EC 2.3.1.154), no gene assigned. PMID 10706581.
- chenodeoxycholoyl-CoA + H2O → chenodiol + CoA + H+ in the cytosol. HMR_1718 (EC 3.1.2.2), encoded by LOC100913369 or ACOT7 or LOC100924464 or LOC116419022. PMID 11673457, 11454857, 10944470, 10817395.
- AMP + chenodeoxycholoyl-CoA + PPi ⇌ ATP + chenodiol + CoA in the cytosol. HMR_1726 (EC 6.2.1.7), encoded by SLC27A5 or SLC27A2. PMID 10749848, 10884298, 15026425, 438652, 6173037.
- chenodiol + PAPS → H+ + PAP + sulfochenodeoxycholate in the cytosol. HMR_1729 (EC 2.8.2.14), encoded by ENSSHAG00000021385 or ENSSHAG00000022418 or LOC116422749 or ENSSHAG00000027508 or LOC100920297.
- H2O + sulfochenodeoxycholate → chenodiol + H+ + sulfate in the cytosol. HMR_1730 (EC 3.1.6.2), encoded by STS. PMID 1606923, 10049998.
- 3alpha,7alpha-dihydroxy-5beta-cholestan-26-al + H2O + NADP+ ⇌ 3alpha,7alpha-dihydroxy-5beta-cholestanate + 2 H+ + NADPH in the cytosol. RE1807 (EC 5.3.3.8), no gene assigned. PMID 9660774.
- NADP+ + 5beta-cholestane-3alpha,7alpha,12alpha,24s,25-pentol ⇌ H+ + NADPH + 3alpha,7alpha,12alpha,25-tetrahydroxy-5beta-cholestane-24-one in the cytosol. RE2633 (EC 1.11.1.7), no gene assigned. PMID 10706592, 9931427.
- 3alpha,7alpha,12alpha-trihydroxy-5beta-cholestanate + 2 H+ + NADH ⇌ H2O + NAD+ + 3alpha,7alpha,12alpha-trihydroxy-5beta-cholestan-27-al in the endoplasmic reticulum. Aldehyde Dehydrogenase (NAD+) (EC 1.2.1.3), encoded by ALDH3A1 or ALDH3A2. PMID 1591235.
- H+ + NADPH + O2 + Chenodeoxycholate → 2 H2O + NADP+ + 7-Ketolithocholate in the cytosol. Formation of 7-Ketolithocholate, no gene assigned. PMID 11344576, 6631218.
- H+ + NADPH + 7-Ketolithocholate → NADP+ + ursodeoxycholate in the cytosol. Formation of Ursodeoxycholate, no gene assigned. PMID 11344576, 6631218.
- ATP + CoA + ursodeoxycholate → AMP + PPi + Ursodeoxycholyl Coenzyme A in the cytosol. Formation of Ursodeoxycholyl Coa, no gene assigned. PMID 11344576, 6631218.
- PAPS + ursodeoxycholate → H+ + PAP + Ursodeoxycholic acid 3-sulfate in the cytosol. Ursodeoxycholic acid sulfotransferase (EC 2.8.2.14), encoded by ENSSHAG00000021385 or ENSSHAG00000022418 or LOC116422749 or ENSSHAG00000027508 or LOC100920297. PMID 16949895, 19131563, 25210150.
- ATP + CoA + ursodeoxycholate → AMP + PPi + ursodeoxycholoyl-CoA in the cytosol. HMR_10128, no gene assigned.
- H2O + ursodeoxycholoyl-CoA → CoA + H+ + ursodeoxycholate in the cytosol. HMR_10129, no gene assigned.
- H+ + NADPH + O2 + Chenodeoxycholate → 2 H2O + NADP+ + 3-Dehydrochenodeoxychollyc acid; 7oxo-3alpha-hydroxy-5beta-cholan-24-oic acid in the cytosol. 3-dehydro-chenodehydroxycholic acid formation (EC 1.14.13.97), encoded by LOC100918011. PMID 15708356, 17263554.
- H+ + NADPH + O2 + Chenodeoxycholate → H2O + NADP+ + Hyocholic acid; gamma-Muricholate in the cytosol. Chenodeoxycholic acid 6alpha-hydroxylase (EC 1.14.13.97), encoded by LOC100918011. PMID 10216279, 17263554.
- PAPS + taurodeoxycholate → H+ + PAP + Taurodeoxycholic acid 3-sulfate in the cytosol. Taurodeoxycholic acid sulfotransferase (EC 2.8.2.14), encoded by ENSSHAG00000021385 or ENSSHAG00000022418 or LOC116422749 or ENSSHAG00000027508 or LOC100920297. PMID 16949895, 19131563, 25210150.
- ATP + CoA + alpha-muricholic acid → AMP + PPi + alpha-muricholoyl-CoA in the cytosol. HMR_10080, no gene assigned. PMID 17404808, 19498215.
- H2O + alpha-muricholoyl-CoA → CoA + H+ + alpha-muricholic acid in the cytosol. HMR_10092, no gene assigned. PMID 12810727, 6884990.
- ATP + CoA + beta-muricholic acid → AMP + PPi + beta-muricholoyl-CoA in the cytosol. HMR_10094 (EC 6.2.1.7), no gene assigned. PMID 12810727, 6884990.
- H2O + beta-muricholoyl-CoA → CoA + H+ + beta-muricholic acid in the cytosol. HMR_10095, no gene assigned. PMID 12810727, 6884990.
- ATP + CoA + omega-muricholic acid → AMP + PPi + omega-muricholoyl-CoA in the cytosol. HMR_10097 (EC 6.2.1.7), no gene assigned. PMID 12810727, 6884990.
- H2O + omega-muricholoyl-CoA → CoA + H+ + omega-muricholic acid in the cytosol. HMR_10098, no gene assigned. PMID 12810727, 6884990.
- ATP + CoA + hyocholic acid → AMP + PPi + hyocholoyl-CoA in the cytosol. HMR_10105 (EC 6.2.1.7), no gene assigned. PMID 12810727, 6884990.
- H2O + hyocholoyl-CoA → CoA + H+ + hyocholic acid in the cytosol. HMR_10106, no gene assigned. PMID 12810727, 6884990.
- ATP + CoA + dehydrocholic acid → AMP + PPi + dehydrocholoyl-CoA in the cytosol. HMR_10111 (EC 6.2.1.7), no gene assigned. PMID 12810727, 6884990.
- H2O + dehydrocholoyl-CoA → CoA + H+ + dehydrocholic acid in the cytosol. HMR_10112, no gene assigned. PMID 12810727, 6884990.